Siroheme biosynthesis in Aeromicrobium endophyticum

Class: Porphyrin-containing compound metabolism. Proteins placed by automatic annotation (unreviewed entries).

Sub-pathway: sirohydrochlorin from precorrin-2
Step 1 of 1: precorrin-2 dehydrogenase (EC 1.3.1.76). Genes: cobA (DX116_12990, A0A371P2C6)
  precorrin-2 + NAD(+) = sirohydrochlorin + NADH + 2 H(+) [RHEA:15613]
